# Propanoate metabolism - Streptococcus infantarius subsp. infantarius
KEGG pathway sif00640
Organism: Streptococcus infantarius subsp. infantarius (Prokaryotes > Bacteria > Bacilli > Streptococcus)
Derived from the reference map by orthology, which does not show that the pathway is active here.
Class: Metabolism > Carbohydrate metabolism

[Reactions]
* Oxaloacetate + Propanoyl-CoA <=> 2-Methylcitrate. 2-Methylcitrate + CoA <=> Propanoyl-CoA + Oxaloacetate + H2O (R00931, EC 2.3.3.5). Catalysed by 2-methylcitrate synthase: citA (Sinf_0581).
* (Z)-But-2-ene-1,2,3-tricarboxylate <=> (2S,3R)-3-Hydroxybutane-1,2,3-tricarboxylate. (2S,3R)-3-Hydroxybutane-1,2,3-tricarboxylate <=> (Z)-But-2-ene-1,2,3-tricarboxylate + H2O (R04425, EC 4.2.1.99). Catalysed by aconitate hydratase A / 2-methylisocitrate dehydratase: citB (Sinf_0580).
* Propanoyl phosphate <=> Propanoyl-CoA. Propanoyl-CoA + Orthophosphate <=> Propanoyl phosphate + CoA (R00921, EC 2.3.1.8). Catalysed by phosphate acetyltransferase: pta (Sinf_0827).
* 2-Oxobutanoate <=> Propanoyl-CoA. 2-Oxobutanoate + CoA <=> Propanoyl-CoA + Formate (R06987, EC 2.3.1.54). Catalysed by formate C-acetyltransferase: pflA (Sinf_1664).
* Enzyme N6-(dihydrolipoyl)lysine => Enzyme N6-(lipoyl)lysine. Enzyme N6-(dihydrolipoyl)lysine + NAD+ <=> Enzyme N6-(lipoyl)lysine + NADH + H+ (R07618, EC 1.8.1.4). Catalysed by dihydrolipoyl dehydrogenase: Sinf_0851.
* Propanoate <=> Propanoyl phosphate. ATP + Propanoate <=> ADP + Propanoyl phosphate (R01353, EC 2.7.2.1). Catalysed by acetate kinase: ack (Sinf_0105).
* Acetyl-CoA => Malonyl-CoA. ATP + Acetyl-CoA + HCO3- <=> ADP + Orthophosphate + Malonyl-CoA (R00742, EC 6.4.1.2). Catalysed by acetyl-CoA carboxylase, biotin carboxylase subunit: accC (Sinf_0323); acetyl-CoA carboxylase carboxyl transferase subunit alpha: accA (Sinf_0325); acetyl-CoA carboxylase carboxyl transferase subunit beta: accD (Sinf_0324); acetyl-CoA carboxylase biotin carboxyl carrier protein: accB (Sinf_0321).
* 2-Hydroxybutanoic acid <=> 2-Oxobutanoate. 2-Hydroxybutanoic acid + NAD+ <=> 2-Oxobutanoate + NADH + H+ (R01000, EC 1.1.1.27). Catalysed by L-lactate dehydrogenase: ldhA (Sinf_0970), Sinf_1167.
